Glycine, serine and threonine metabolism in Burkholderia sp. (strain CCGE1002)
Subsystem of Path2Models BMID000000141781, a genome-scale metabolic model of Burkholderia sp. (strain CCGE1002). It holds 48 reactions and 87 genes.
The model assigns no subsystems; reactions are grouped by the KEGG pathway of their KEGG reaction, so a group may be only a fragment of its pathway. Arrows are two-way because the pipeline did not curate directions.

1. 3-Phosphoserine:2-oxoglutarate aminotransferase, EC 2.6.1.52
   2-oxoglutarate + O-phospho-L-serine <-> 3-phospho-hydroxypyruvate + L-glutamate  (intracellular)
   Genes: BC1002_2237 or MetaCyc_GJ7J_2280_MONOMER

2. 3-Phospho-D-glycerate:NAD+ 2-oxidoreductase, EC 1.1.1.95
   H(+) + NADH(2-) + 3-phospho-hydroxypyruvate <-> 3-phospho-D-glycerate + NAD(+)  (intracellular)
   Genes: BC1002_0019

3. 2-Phospho-D-glycerate 2,3-phosphomutase, EC 5.4.2.1, 5.4.2.4
   3-phospho-D-glycerate <-> 2-phospho-D-glycerate  (intracellular)
   Genes: BC1002_0260 or BC1002_0631 or BC1002_0982 or BC1002_2614 or MetaCyc_GJ7J_5397_MONOMER or MetaCyc_GJ7J_637_MONOMER or MetaCyc_GJ7J_992_MONOMER or MetaCyc_GJ7J_2666_MONOMER or MetaCyc_GJ7J_3127_MONOMER

4. ATP:(R)-glycerate 2-phosphotransferase, EC 2.7.1.165, 2.7.1.31
   H(+) + 2-phospho-D-glycerate + ADP <-> D-glycerate + ATP  (intracellular)
   Genes: MetaCyc_GJ7J_1475_MONOMER

5. ATP:(R)-glycerate 3-phosphotransferase, EC 2.7.1.31
   H(+) + 3-phospho-D-glycerate + ADP <-> D-glycerate + ATP  (intracellular)
   Genes: BC1002_1453 or MetaCyc_GJ7J_1475_MONOMER

6. D-Glycerate:NAD+ 2-oxidoreductase, EC 1.1.1.26, 1.1.1.29, 1.1.1.79, 1.1.1.81
   H(+) + NADH(2-) + 3-hydroxypyruvate <-> D-glycerate + NAD(+)  (intracellular)
   Genes: BC1002_0185 or BC1002_4545

7. D-Glycerate:NADP+ 2-oxidoreductase, EC 1.1.1.79, 1.1.1.81, 1.1.1.92
   H(+) + 3-hydroxypyruvate + NADPH <-> D-glycerate + NADP(+)  (intracellular)
   Genes: BC1002_0185 or BC1002_4545

8. p-Cumic alcohol:NADP+ oxidoreductase, EC 1.2.1.8
   H2O + betaine aldehyde + NADP(+) <-> 2 H(+) + betaine + NADPH  (intracellular)
   Genes: BC1002_3382

9. p-cumic alcohol:NAD+ oxidoreductase, EC 1.2.1.3, 1.2.1.8
   H2O + betaine aldehyde + NAD(+) <-> 2 H(+) + NADH(2-) + betaine  (intracellular)
   Genes: BC1002_3382 or MetaCyc_GJ7J_3452_MONOMER or MetaCyc_GJ7J_3644_MONOMER or MetaCyc_GJ7J_1604_MONOMER

10. Trimethylaminoacetate:L-homosysteine S-methyltransferase, EC 2.1.1.5
   homocysteine zwitterion + betaine <-> N,N-dimethylglycine zwitterion + L-methionine zwitterion  (intracellular)
   Genes: BC1002_0211 or BC1002_0212 or BC1002_6455

11. L-threonine:NAD+ oxidoreductase, EC 1.1.1.103
   2 H(+) + NADH(2-) + L-2-amino-3-oxobutanoate <-> L-threonine zwitterion + NAD(+)  (intracellular)
   Genes: BC1002_5111 or MetaCyc_GJ7J_5192_MONOMER

12. L-Homoserine:NAD+ oxidoreductase, EC 1.1.1.3
   H(+) + NADH(2-) + L-aspartate 4-semialdehyde <-> L-homoserine zwitterion + NAD(+)  (intracellular)
   Genes: BC1002_1378

13. ATP:L-homoserine O-phosphotransferase, EC 2.7.1.39
   H(+) + O-phosphonato-L-homoserine(2-) + ADP <-> ATP + L-homoserine zwitterion  (intracellular)
   Genes: BC1002_5260 or MetaCyc_GJ7J_5341_MONOMER

14. L-homoserine:NADP+ oxidoreductase, EC 1.1.1.3
   H(+) + L-aspartate 4-semialdehyde + NADPH <-> L-homoserine zwitterion + NADP(+)  (intracellular)
   Genes: BC1002_1378 or MetaCyc_GJ7J_1398_MONOMER

15. L-Aspartate-4-semialdehyde:NADP+ oxidoreductase (phosphorylating), EC 1.2.1.11
   H(+) + 4-phosphonato-L-aspartic acid(2-) + NADPH <-> L-aspartate 4-semialdehyde + NADP(+) + phosphate  (intracellular)
   Genes: BC1002_5207 or MetaCyc_GJ7J_5288_MONOMER

16. L-2,4-diaminobutyrate:2-oxoglutarate 4-aminotransferase, EC 2.6.1.-, 2.6.1.76
   2-oxoglutarate + L-2,4-diazaniumylbutyrate <-> L-aspartate 4-semialdehyde + L-glutamate  (intracellular)
   Genes: BC1002_4844

17. L-Aspartate-4-semialdehyde:NAD+ oxidoreductase, EC 1.2.1.-
   H2O + L-aspartate 4-semialdehyde + NAD(+) <-> H(+) + H(+) + NADH(2-) + L-aspartate(1-)  (intracellular)
   Genes: BC1002_4845

18. ATP:L-aspartate 4-phosphotransferase, EC 2.7.2.4
   ATP + L-aspartate(1-) <-> 4-phosphonato-L-aspartic acid(2-) + ADP  (intracellular)
   Genes: BC1002_1819 or MetaCyc_GJ7J_1849_MONOMER

19. dihydrolipoylprotein:NAD+ oxidoreductase, EC 1.8.1.4
   H(+) + NADH(2-) + lipoylprotein <-> dihydrolipoylprotein + NAD(+)  (intracellular)
   Genes: BC1002_1199 or BC1002_1901

20. S-aminomethyldihydrolipoylprotein:(6S)-tetrahydrofolate aminomethyltransferase (ammonia-forming), EC 2.1.2.10
   NH4(+) + dihydrolipoylprotein + (6R)-5,10-methylenetetrahydrofolate <-> (6S)-5,6,7,8-tetrahydrofolate + S(8)-aminomethyldihydrolipoylprotein  (intracellular)
   Genes: BC1002_3085 or BC1002_0530 or BC1002_3849

21. glycine:lipoylprotein oxidoreductase (decarboxylating and acceptor-aminomethylating), EC 1.4.4.2
   CO(2) + S(8)-aminomethyldihydrolipoylprotein <-> glycine + lipoylprotein  (intracellular)
   Genes: BC1002_3087

22. L-Serine:glyoxylate aminotransferase, EC 2.6.1.45
   L-serine + glyoxylate <-> glycine + 3-hydroxypyruvate  (intracellular)
   Genes: BC1002_5143 or BC1002_0530 or BC1002_3849

23. L-Allothreonine acetaldehyde-lyase, EC 4.1.2.48, 4.1.2.49, 4.1.2.5
   glycine + acetaldehyde <-> L-allothreonine zwitterion  (intracellular)
   Genes: BC1002_2058 or BC1002_3429

24. sarcosine:oxygen oxidoreductase (demethylating), EC 1.5.3.1
   H2O + sarcosine + dioxygen <-> hydrogen peroxide + glycine + formaldehyde  (intracellular)
   Genes: BC1002_3841 or BC1002_3842 or BC1002_3843 or BC1002_3844 or BC1002_5778 or MetaCyc_GJ7J_3920_MONOMER or MetaCyc_GJ7J_3921_MONOMER or MetaCyc_GJ7J_3922_MONOMER or MetaCyc_GJ7J_3923_MONOMER

25. sarcosine:electron-transfer flavoprotein oxidoreductase (demethylating), EC 1.5.8.3
   H2O + Electron-transferring flavoprotein + sarcosine <-> a reduced electron-transfer flavoprotein + glycine + formaldehyde  (intracellular)
   Genes: BC1002_3841 or BC1002_3842 or BC1002_3843 or BC1002_3844 or BC1002_5778

26. 5,10-Methylenetetrahydrofolate:glycine hydroxymethyltransferase, EC 2.1.2.1
   (6R)-5,10-methylenetetrahydrofolate + H2O + glycine <-> L-serine + (6S)-5,6,7,8-tetrahydrofolate  (intracellular)
   Genes: BC1002_0530 or BC1002_3849 or BC1002_3085 or MetaCyc_GJ7J_3928_MONOMER or MetaCyc_GJ7J_536_MONOMER

27. L-Serine:pyruvate aminotransferase, EC 2.6.1.51
   pyruvate + L-serine <-> L-alanine zwitterion + 3-hydroxypyruvate  (intracellular)
   Genes: BC1002_5143

28. O-phospho-L-serine phosphohydrolase, EC 3.1.3.2, 3.1.3.26, 3.1.3.3, 3.1.3.8
   H2O + O-phospho-L-serine <-> L-serine + phosphate  (intracellular)
   Genes: BC1002_1422 or MetaCyc_GJ7J_1443_MONOMER

29. L-serine ammonia-lyase, EC 4.2.1.13, 4.3.1.15, 4.3.1.17, 4.3.1.19
   NH4(+) + pyruvate <-> L-serine  (intracellular)
   Genes: BC1002_3089 or BC1002_3840 or BC1002_0365 or BC1002_1439 or BC1002_1649 or BC1002_2328 or BC1002_4551 or BC1002_4849 or MetaCyc_GJ7J_3919_MONOMER or MetaCyc_GJ7J_3159_MONOMER

30. CDP-diacylglycerol:L-serine 3-phosphatidyltransferase, EC 2.7.8.8
   H(+) + CMP + 3-sn-phosphatidyl-L-serine <-> a CDP-diacylglycerol + L-serine  (intracellular)
   Genes: BC1002_0945 or MetaCyc_GJ7J_954_MONOMER

31. L-serine hydro-lyase [adding 1-C-(indol-3-yl)glycerol 3-phosphate; L-tryptophan and glyceraldehyde-3-phosphate-forming], EC 4.2.1.20
   H2O + D-glyceraldehyde 3-phosphate + L-tryptophan zwitterion <-> L-serine + (1S,2R)-1-C-(indol-3-yl)glycerol 3-phosphate(2-)  (intracellular)
   Genes: BC1002_5211 or BC1002_5213 or MetaCyc_GJ7J_5292_MONOMER or MetaCyc_GJ7J_5294_MONOMER

32. L-serine hydro-lyase (adding homocysteine; L-cystathionine-forming), EC 4.2.1.22
   H2O + L-cystathionine dizwitterion <-> homocysteine zwitterion + L-serine  (intracellular)
   Genes: MetaCyc_GJ7J_2266_MONOMER

33. L-threonine acetaldehyde-lyase (glycine-forming), EC 4.1.2.48, 4.1.2.5
   glycine + acetaldehyde <-> L-threonine zwitterion  (intracellular)
   Genes: BC1002_2058 or BC1002_3429 or MetaCyc_GJ7J_3499_MONOMER or MetaCyc_GJ7J_2093_MONOMER

34. L-threonine ammonia-lyase (2-oxobutanoate-forming), EC 4.3.1.19
   NH4(+) + 2-oxobutanoate <-> L-threonine zwitterion  (intracellular)
   Genes: BC1002_0365 or BC1002_1439 or BC1002_1649 or BC1002_2328 or BC1002_4551 or BC1002_4849 or MetaCyc_GJ7J_1673_MONOMER

35. O-phospho-L-homoserine phosphate-lyase (adding water;L-threonine-forming), EC 4.2.3.1, 4.2.99.2
   O-phosphonato-L-homoserine(2-) + H2O <-> L-threonine zwitterion + phosphate  (intracellular)
   Genes: BC1002_1379 or MetaCyc_GJ7J_1399_MONOMER

36. Acetyl-CoA:glycine C-acetyltransferase, EC 2.3.1.29, 2.3.1.37
   H(+) + CoA + L-2-amino-3-oxobutanoate <-> acetyl-CoA(4-) + glycine  (intracellular)
   Genes: BC1002_5110 or MetaCyc_GJ7J_5191_MONOMER

37. Glycine:2-oxoglutarate aminotransferase, EC 2.6.1.4, 2.6.1.44
   2-oxoglutarate + glycine <-> glyoxylate + L-glutamate  (intracellular)
   Genes: BC1002_5143

38. Glycine:ferricytochrome-c oxidoreductase (deaminating), EC 1.4.2.1
   H2O + 2 ferricytochrome c + glycine <-> 2 H(+) + NH4(+) + 2 ferrocytochrome c + glyoxylate  (intracellular)
   Genes: BC1002_5143

39. glycine:oxygen oxidoreductase (deaminating), EC 1.4.3.19, 1.4.3.3
   H2O + glycine + dioxygen <-> NH4(+) + hydrogen peroxide + glyoxylate  (intracellular)
   Genes: BC1002_5143

40. D-serine ammonia-lyase, EC 4.3.1.18
   NH4(+) + pyruvate <-> D-serine zwitterion  (intracellular)
   Genes: BC1002_0359

41. aminoacetone:oxygen oxidoreductase(deaminating), EC 1.4.3.21, 1.4.3.4
   NH4(+) + hydrogen peroxide + methylglyoxal <-> ammonioacetone + H2O + dioxygen  (intracellular)

42. choline,reduced-ferredoxin:oxygen oxidoreductase, EC 1.14.15.7
   2 H(+) + 2 reduced ferredoxin + dioxygen + choline <-> 2 oxidized ferredoxin + 2 H2O + betaine aldehyde  (intracellular)
   Genes: BC1002_5269

43. choline:acceptor 1-oxidoreductase, EC 1.1.99.1
   choline + an oxidized electron acceptor <-> AH2 + betaine aldehyde  (intracellular)
   Genes: BC1002_3123 or MetaCyc_GJ7J_3193_MONOMER

44. R08557, EC 1.1.1.-, 1.1.1.1, 1.1.99.1
   H(+) + NADH(2-) + betaine aldehyde <-> NAD(+) + choline  (intracellular)
   Genes: BC1002_3123

45. R08558, EC 1.1.1.-, 1.1.1.1
   H(+) + betaine aldehyde + NADPH <-> NADP(+) + choline  (intracellular)
   Genes: BC1002_3123

46. L-cystathionine cysteine-lyase (deaminating; 2-oxobutanoate-forming), EC 4.4.1.1
   H2O + L-cystathionine dizwitterion <-> NH4(+) + 2-oxobutanoate + L-cysteine zwitterion  (intracellular)
   Genes: MetaCyc_GJ7J_2266_MONOMER

47. R09800, EC 4.2.1.108
   H2O + ectoine zwitterion <-> N-alpha-Acetyl-L-2,4-diaminobutyrate  (intracellular)
   Genes: BC1002_4838

48. N2-acetyl-L-2,4-diaminobutanoate amidohydrolase, EC 3.5.1.-
   H2O + N-alpha-Acetyl-L-2,4-diaminobutyrate <-> acetate + L-2,4-diazaniumylbutyrate  (intracellular)
   Genes: BC1002_4847